Organism: Paramuribaculum intestinale DSM 100764, genome GCF_030759015.1 (Bacteroidota); 5 of 5 orthologous groups of one pathway present.

- GcvP1, Glycine cleavage system protein P (pyridoxal-binding), N-terminal domain (COG0403; EC 1.4.4.2): NF347_RS08430 (WP_107036543.1, 443 aa)
  N(6)-[(R)-lipoyl]-L-lysyl-[glycine-cleavage complex H protein] + glycine + H(+) = N(6)-[(R)-S(8)-aminomethyldihydrolipoyl]-L-lysyl-[glycine-cleavage complex H protein] + CO2
- GcvP2, Glycine cleavage system protein P (pyridoxal-binding), C-terminal domain (COG1003; EC 1.4.4.2): NF347_RS08425 (WP_107036542.1, 491 aa)
  N(6)-[(R)-lipoyl]-L-lysyl-[glycine-cleavage complex H protein] + glycine + H(+) = N(6)-[(R)-S(8)-aminomethyldihydrolipoyl]-L-lysyl-[glycine-cleavage complex H protein] + CO2
- GcvT, Glycine cleavage system protein T (aminomethyltransferase) (COG0404; EC 2.1.2.10): NF347_RS08440 (WP_107681651.1, 367 aa)
  N(6)-[(R)-S(8)-aminomethyldihydrolipoyl]-L-lysyl-[protein] + (6S)-5,6,7,8-tetrahydrofolate = N(6)-[(R)-dihydrolipoyl]-L-lysyl-[protein] + (6R)-5,10-methylene-5,6,7,8-tetrahydrofolate + NH4(+)
- GcvH, Glycine cleavage system protein H (lipoate-binding) (COG0509): NF347_RS08435 (WP_164913219.1, 130 aa)
- Lpd, Dihydrolipoyl dehydrogenase (COG1249; EC 1.8.1.4): NF347_RS08420 (WP_107036541.1, 448 aa)
  N(6)-[(R)-dihydrolipoyl]-L-lysyl-[protein] + NAD(+) = N(6)-[(R)-lipoyl]-L-lysyl-[protein] + NADH + H(+)

Pathway or system: Glycine cleavage.
